# Ascorbate and aldarate metabolism - Nostoc punctiforme
KEGG pathway npu00053
Organism: Nostoc punctiforme (Prokaryotes > Bacteria > Cyanobacteriota > Nostoc)
Genes are placed on KEGG's reference pathway by orthology. The organism may not use every step.
Class: Metabolism > Carbohydrate metabolism

## UDP-GlcA/GalA biosynthesis, UDP-Glc => UDP-GlcA => UDP-GalA (module M00999, complete in this genome)
Step 1: UDP-glucose => UDP-glucuronate. UDP-glucose + H2O + 2 NAD+ <=> UDP-glucuronate + 2 NADH + 2 H+ (R00286, EC 1.1.1.22). Catalysed by UDPglucose 6-dehydrogenase: Npun_R5160.
Step 2: UDP-glucuronate <=> UDP-D-galacturonate (R01385, EC 5.1.3.6). Catalysed by UDP-glucuronate 4-epimerase: Npun_F1376.

## Further reactions
- L-Gulonate <=> L-Gulono-1,4-lactone. L-Gulono-1,4-lactone + H2O <=> L-Gulonate (R02933, EC 3.1.1.17). Catalysed by gluconolactonase: Npun_F1780, Npun_R3108, Npun_R6059.
- myo-Inositol => D-Glucuronate. myo-Inositol + Oxygen <=> D-Glucuronate + H2O (R01184, EC 1.13.99.1). Catalysed by inositol oxygenase: Npun_R5328.
- D-Glucuronolactone <=> D-Glucarate. D-Glucuronolactone + NAD+ + 2 H2O <=> D-Glucarate + NADH + H+ (R02957, EC 1.2.1.3). Catalysed by aldehyde dehydrogenase (NAD+): Npun_F0840.
- 2,5-Dioxopentanoate <=> 2-Oxoglutarate. 2,5-Dioxopentanoate + NADP+ + H2O <=> 2-Oxoglutarate + NADPH + H+ (R00264, EC 1.2.1.3). Catalysed by aldehyde dehydrogenase (NAD+): Npun_F0840.

## Compounds on the reference map, across all species
Pyruvate; 2-Oxoglutarate; UDP-glucose; Ascorbate; GDP-mannose; myo-Inositol; UDP-glucuronate; D-Glucuronate; D-Xylulose 5-phosphate; L-Arabinose; D-Galacturonate; 2,5-Dioxopentanoate; L-Arabinonate; 3-Dehydro-L-gulonate; 5-Dehydro-4-deoxy-D-glucarate; 2-Dehydro-3-deoxy-L-arabinonate; L-Gulonate; D-Glucarate; D-Galactarate; L-Gulono-1,4-lactone; Monodehydroascorbate; L-Ribulose 5-phosphate; L-Arabinono-1,4-lactone; L-Galactono-1,4-lactone; 2-Hydroxy-3-oxopropanoate; Threonate; L-Galactose; GDP-L-galactose; D-Glucuronolactone; 3-Dehydro-L-threonate; L-xylo-Hexulonolactone; L-Xylulose 5-phosphate; 2-Dehydro-3-deoxy-D-glucarate; (4R,5S)-4,5,6-Trihydroxy-2,3-dioxohexanoate; D-Glucuronate 1-phosphate; L-Xylonate; L-Lyxonate; Dehydroascorbate; 3-Dehydro-L-gulonate 6-phosphate; L-Gulose; L-Gulose 1-phosphate; GDP-L-gulose; beta-L-Galactose 1-phosphate; L-Galactonate; L-Ascorbate 6-phosphate; D-Galactaro-1,5-lactone; D-Galactaro-1,4-lactone

## Modules complete in this genome
- UDP-GlcA/GalA biosynthesis, UDP-Glc => UDP-GlcA => UDP-GalA (M00999)
